Oxidative phosphorylation - Hylemonella gracilis
KEGG pathway hgr00190
Organism: Hylemonella gracilis (Prokaryotes > Bacteria > Betaproteobacteria > Hylemonella)
The steps and any description are KEGG's general ones. This genome's genes are matched to them by orthology.
Class: Metabolism > Energy metabolism

## Reactions
* Succinate + Quinone => Fumarate + Hydroquinone. Quinone + Succinate <=> Hydroquinone + Fumarate (R02164, EC 1.3.5.1). Catalysed by succinate dehydrogenase flavoprotein subunit: DW355_14685; succinate dehydrogenase iron-sulfur subunit: DW355_14690; succinate dehydrogenase cytochrome b subunit: sdhC (DW355_14675); succinate dehydrogenase membrane anchor subunit: sdhD (DW355_14680).
* Ubiquinone + NADH + H+ => Ubiquinol + NAD+. Ubiquinone + NADH + H+ + 4 H+ <=> Ubiquinol + NAD+ + 4 H+ (R11945, EC 7.1.1.2). Catalysed by NADH-quinone oxidoreductase subunit A: DW355_15880; NADH-quinone oxidoreductase subunit B: DW355_15875; NADH-quinone oxidoreductase subunit C: DW355_15870; NADH-quinone oxidoreductase subunit D: DW355_15865; NADH-quinone oxidoreductase subunit E: DW355_15860; NADH-quinone oxidoreductase subunit F: nuoF (DW355_15855); NADH-quinone oxidoreductase subunit G: DW355_15850; NADH-quinone oxidoreductase subunit H: DW355_15845; NADH-quinone oxidoreductase subunit I: DW355_15840; NADH-quinone oxidoreductase subunit J: DW355_15835; NADH-quinone oxidoreductase subunit K: DW355_15830; NADH-quinone oxidoreductase subunit L: DW355_15825; NADH-quinone oxidoreductase subunit M: DW355_15820; NADH-quinone oxidoreductase subunit N: DW355_15815.

## Other genes on the map
* petA (DW355_08270): ubiquinol-cytochrome c reductase iron-sulfur subunit [K00411; EC 7.1.1.8]
* DW355_08275: cytochrome bc complex cytochrome b subunit [K00412]
* DW355_08280: cytochrome c1 [K00413]
* DW355_00870: protoheme IX farnesyltransferase [K02257; EC 2.5.1.141]
* DW355_00895: cytochrome c oxidase subunit 3 [K02276; EC 7.1.1.9]
* ctaD (DW355_00910): cytochrome c oxidase subunit I [K02274; EC 7.1.1.9]
* coxB (DW355_00915): cytochrome c oxidase subunit II [K02275; EC 7.1.1.9]
* DW355_00905: cytochrome c oxidase assembly protein [K02258]
* DW355_00875: heme A synthase [K02259; EC 1.17.99.9]
* ccoN (DW355_11180): cytochrome-c oxidase, cbb3-type subunit I [K00404; EC 7.1.1.9]
* ccoO (DW355_11185): cytochrome-c oxidase, cbb3-type subunit II [K00405]
* DW355_11190: CcoQ/FixQ family Cbb3-type cytochrome c oxidase assembly chaperone [K00407]
* ccoP (DW355_11195): cytochrome-c oxidase, cbb3-type subunit III [K00406]
* DW355_15670: cytochrome ubiquinol oxidase subunit I [K00425; EC 7.1.1.7]
* DW355_15675: cytochrome d ubiquinol oxidase subunit II [K00426; EC 7.1.1.7]
* DW355_15440: cytochrome C' [K08738]
* DW355_02400: F0F1 ATP synthase subunit alpha [K02111; EC 7.1.2.2, 7.2.2.1]
* atpD (DW355_02390): F0F1 ATP synthase subunit beta [K02112; EC 7.1.2.2, 7.2.2.1]
* DW355_02395: F0F1 ATP synthase subunit gamma [K02115]
* DW355_02405: F0F1 ATP synthase subunit delta [K02113]
* DW355_02385: F0F1 ATP synthase subunit epsilon [K02114]
* DW355_02420: F0F1 ATP synthase subunit A [K02108]
* DW355_02410: F0F1 ATP synthase subunit B [K02109]
* DW355_02415: F0F1 ATP synthase subunit C [K02110]
* DW355_15590: inorganic diphosphatase [K01507; EC 3.6.1.1]
* ppk1 (DW355_14830): polyphosphate kinase 1 [K00937; EC 2.7.4.1]

## Modules complete in this genome
* Cytochrome c oxidase, cbb3-type (M00156)
* NADH:quinone oxidoreductase, prokaryotes (M00144)
* Succinate dehydrogenase, prokaryotes (M00149)
* Cytochrome bc1 complex respiratory unit (M00151)
* Cytochrome c oxidase, prokaryotes (M00155)
* F-type ATPase, prokaryotes and chloroplasts (M00157)
